Organism: Linum usitatissimum
Source: PlantRegMap
Method: promoter scan with the factor's binding motif, no further support

Genes with the motif in their promoter (538):
Lus10012692.g, Lus10027559.g, Lus10006698.g, Lus10026187.g, Lus10011354.g, Lus10021818.g, Lus10038225.g, Lus10016459.g, Lus10025958.g, Lus10010181.g, Lus10043196.g, Lus10012156.g, Lus10043054.g, Lus10025964.g, Lus10037846.g, Lus10026740.g, Lus10029280.g, Lus10012647.g, Lus10023810.g, Lus10004662.g, Lus10001246.g, Lus10043182.g, Lus10024318.g, Lus10006215.g, Lus10040000.g,
Lus10039974.g, Lus10002890.g, Lus10002816.g, Lus10010176.g, Lus10024798.g, Lus10022497.g, Lus10014982.g, Lus10010292.g, Lus10003039.g, Lus10001602.g, Lus10016998.g, Lus10037854.g, Lus10005016.g, Lus10004018.g, Lus10014020.g, Lus10011944.g, Lus10001565.g, Lus10011244.g, Lus10020717.g, Lus10022383.g, Lus10008707.g, Lus10034776.g, Lus10009863.g, Lus10023405.g, Lus10018369.g,
Lus10035823.g, Lus10039171.g, Lus10036894.g, Lus10015996.g, Lus10012756.g, Lus10025858.g, Lus10005995.g, Lus10001213.g, Lus10028019.g, Lus10025501.g, Lus10042884.g, Lus10041287.g, Lus10030544.g, Lus10007532.g, Lus10006564.g, Lus10032290.g, Lus10028205.g, Lus10008617.g, Lus10012420.g, Lus10014631.g, Lus10035552.g, Lus10003866.g, Lus10042773.g, Lus10033032.g, Lus10043131.g,
Lus10028460.g, Lus10015571.g, Lus10012453.g, Lus10019194.g, Lus10004011.g, Lus10015443.g, Lus10022972.g, Lus10037184.g, Lus10001243.g, Lus10014493.g, Lus10003967.g, Lus10005408.g, Lus10026356.g, Lus10034478.g, Lus10000994.g, Lus10015209.g, Lus10027379.g, Lus10011466.g, Lus10016249.g, Lus10009078.g, Lus10023242.g, Lus10030392.g, Lus10039999.g, Lus10010752.g, Lus10011530.g,
Lus10033817.g, Lus10031844.g, Lus10028023.g, Lus10027869.g, Lus10022537.g, Lus10011409.g, Lus10021457.g, Lus10007300.g, Lus10027961.g, Lus10027624.g, Lus10027944.g, Lus10010611.g, Lus10015688.g, Lus10031472.g, Lus10031366.g, Lus10034032.g, Lus10032528.g, Lus10024480.g, Lus10025517.g, Lus10007665.g, Lus10020888.g, Lus10006209.g, Lus10032023.g, Lus10038096.g, Lus10024874.g,
Lus10003915.g, Lus10016103.g, Lus10034798.g, Lus10033490.g, Lus10016246.g, Lus10009442.g, Lus10042123.g, Lus10005976.g, Lus10022239.g, Lus10031473.g, Lus10015208.g, Lus10011167.g, Lus10015721.g, Lus10005588.g, Lus10042552.g, Lus10018226.g, Lus10010185.g, Lus10008700.g, Lus10030384.g, Lus10026306.g, Lus10016647.g, Lus10034225.g, Lus10041817.g, Lus10032225.g, Lus10039338.g,
Lus10023156.g, Lus10023780.g, Lus10039322.g, Lus10010349.g, Lus10037418.g, Lus10001109.g, Lus10028507.g, Lus10040044.g, Lus10041919.g, Lus10038241.g, Lus10042267.g, Lus10039513.g, Lus10023288.g, Lus10016416.g, Lus10019069.g, Lus10018807.g, Lus10024004.g, Lus10025817.g, Lus10000293.g, Lus10009095.g, Lus10016550.g, Lus10030207.g, Lus10017835.g, Lus10042887.g, Lus10032575.g,
Lus10003133.g, Lus10002995.g, Lus10032992.g, Lus10013773.g, Lus10008807.g, Lus10022177.g, Lus10002031.g, Lus10040294.g, Lus10040148.g, Lus10026307.g, Lus10012282.g, Lus10011021.g, Lus10012416.g, Lus10027596.g, Lus10024657.g, Lus10033491.g, Lus10005226.g, Lus10001030.g, Lus10015178.g, Lus10019232.g, Lus10003495.g, Lus10035831.g, Lus10007529.g, Lus10014485.g, Lus10043336.g,
Lus10017790.g, Lus10038502.g, Lus10009607.g, Lus10018115.g, Lus10005691.g, Lus10003552.g, Lus10007240.g, Lus10004631.g, Lus10020057.g, Lus10002569.g, Lus10037022.g, Lus10041466.g, Lus10010940.g, Lus10043211.g, Lus10041024.g, Lus10032284.g, Lus10024683.g, Lus10040674.g, Lus10017326.g, Lus10042704.g, Lus10026082.g, Lus10015527.g, Lus10033316.g, Lus10001078.g, Lus10035532.g,
Lus10000716.g, Lus10008114.g, Lus10008090.g, Lus10014145.g, Lus10001510.g, Lus10029828.g, Lus10016992.g, Lus10036760.g, Lus10037507.g, Lus10042302.g, Lus10029040.g, Lus10035010.g, Lus10030628.g, Lus10002818.g, Lus10002594.g, Lus10023252.g, Lus10013315.g, Lus10041162.g, Lus10005531.g, Lus10030038.g, Lus10037333.g, Lus10033787.g, Lus10018220.g, Lus10043359.g, Lus10038000.g,
Lus10027962.g, Lus10012043.g, Lus10039813.g, Lus10016126.g, Lus10026221.g, Lus10016371.g, Lus10030265.g, Lus10039031.g, Lus10034010.g, Lus10031500.g, Lus10017314.g, Lus10001390.g, Lus10021315.g, Lus10007899.g, Lus10016798.g, Lus10013365.g, Lus10038983.g, Lus10006382.g, Lus10011849.g, Lus10022240.g, Lus10019547.g, Lus10033921.g, Lus10011203.g, Lus10020301.g, Lus10031158.g,
Lus10036448.g, Lus10039412.g, Lus10004979.g, Lus10032490.g, Lus10017830.g, Lus10013952.g, Lus10016146.g, Lus10018545.g, Lus10015521.g, Lus10022995.g, Lus10008793.g, Lus10028311.g, Lus10041684.g, Lus10009766.g, Lus10013221.g, Lus10011625.g, Lus10013231.g, Lus10029955.g, Lus10030188.g, Lus10035260.g, Lus10007154.g, Lus10008194.g, Lus10036538.g, Lus10033679.g, Lus10015783.g,
Lus10010107.g, Lus10014085.g, Lus10020349.g, Lus10004306.g, Lus10017061.g, Lus10042231.g, Lus10029335.g, Lus10008856.g, Lus10033972.g, Lus10011179.g, Lus10042772.g, Lus10019660.g, Lus10000878.g, Lus10028508.g, Lus10016759.g, Lus10038108.g, Lus10008065.g, Lus10001214.g, Lus10017426.g, Lus10007082.g, Lus10005567.g, Lus10036863.g, Lus10010426.g, Lus10026546.g, Lus10008625.g,
Lus10034577.g, Lus10028365.g, Lus10038451.g, Lus10022199.g, Lus10025526.g, Lus10004770.g, Lus10017387.g, Lus10019615.g, Lus10005513.g, Lus10036258.g, Lus10025539.g, Lus10016801.g, Lus10029585.g, Lus10014021.g, Lus10020334.g, Lus10015018.g, Lus10031989.g, Lus10026389.g, Lus10001201.g, Lus10033404.g, Lus10009629.g, Lus10001421.g, Lus10002819.g, Lus10022011.g, Lus10004019.g,
Lus10041269.g, Lus10023383.g, Lus10034576.g, Lus10005621.g, Lus10040599.g, Lus10002667.g, Lus10021664.g, Lus10001553.g, Lus10038048.g, Lus10021207.g, Lus10015752.g, Lus10019361.g, Lus10003950.g, Lus10039635.g, Lus10024598.g, Lus10011202.g, Lus10037796.g, Lus10016766.g, Lus10019722.g, Lus10020443.g, Lus10020885.g, Lus10020397.g, Lus10019594.g, Lus10023760.g, Lus10022877.g,
Lus10024788.g, Lus10017248.g, Lus10002243.g, Lus10023521.g, Lus10011150.g, Lus10002689.g, Lus10026585.g, Lus10000552.g, Lus10002661.g, Lus10018908.g, Lus10036574.g, Lus10042603.g, Lus10029357.g, Lus10017025.g, Lus10041540.g, Lus10026683.g, Lus10010826.g, Lus10039577.g, Lus10032706.g, Lus10022973.g, Lus10024205.g, Lus10013783.g, Lus10021817.g, Lus10009860.g, Lus10030348.g,
Lus10042984.g, Lus10023308.g, Lus10011512.g, Lus10024921.g, Lus10013699.g, Lus10001975.g, Lus10012892.g, Lus10038723.g, Lus10043374.g, Lus10012464.g, Lus10039456.g, Lus10034471.g, Lus10011896.g, Lus10004789.g, Lus10001464.g, Lus10025065.g, Lus10031484.g, Lus10016425.g, Lus10027721.g, Lus10043113.g, Lus10001869.g, Lus10035642.g, Lus10024652.g, Lus10038125.g, Lus10001806.g,
Lus10003453.g, Lus10043076.g, Lus10018231.g, Lus10032934.g, Lus10032843.g, Lus10003668.g, Lus10014175.g, Lus10043193.g, Lus10024053.g, Lus10007181.g, Lus10001053.g, Lus10012487.g, Lus10014282.g, Lus10026338.g, Lus10038308.g, Lus10011307.g, Lus10022159.g, Lus10014257.g, Lus10021350.g, Lus10010507.g, Lus10019729.g, Lus10036857.g, Lus10021670.g, Lus10029439.g, Lus10022994.g,
Lus10023971.g, Lus10014559.g, Lus10015874.g, Lus10003964.g, Lus10009138.g, Lus10024470.g, Lus10029462.g, Lus10029271.g, Lus10031674.g, Lus10006655.g, Lus10034304.g, Lus10017864.g, Lus10043449.g, Lus10024152.g, Lus10004504.g, Lus10020499.g, Lus10036752.g, Lus10025061.g, Lus10017381.g, Lus10002295.g, Lus10008657.g, Lus10036481.g, Lus10042020.g, Lus10012321.g, Lus10007320.g,
Lus10034135.g, Lus10024942.g, Lus10030518.g, Lus10019076.g, Lus10032496.g, Lus10006367.g, Lus10019614.g, Lus10031071.g, Lus10022382.g, Lus10028985.g, Lus10007226.g, Lus10042094.g, Lus10013868.g, Lus10003979.g, Lus10011937.g, Lus10025482.g, Lus10001389.g, Lus10036848.g, Lus10038982.g, Lus10032859.g, Lus10028183.g, Lus10042199.g, Lus10006079.g, Lus10013038.g, Lus10033609.g,
Lus10040405.g, Lus10002349.g, Lus10032325.g, Lus10027229.g, Lus10038284.g, Lus10003106.g, Lus10038875.g, Lus10038402.g, Lus10011341.g, Lus10002578.g, Lus10038953.g, Lus10015858.g, Lus10018205.g, Lus10013764.g, Lus10030290.g, Lus10002897.g, Lus10013593.g, Lus10009067.g, Lus10043407.g, Lus10023886.g, Lus10009002.g, Lus10006383.g, Lus10021321.g, Lus10006201.g, Lus10039912.g,
Lus10039300.g, Lus10009308.g, Lus10001677.g, Lus10033230.g, Lus10032775.g, Lus10008682.g, Lus10025253.g, Lus10010253.g, Lus10012283.g, Lus10041294.g, Lus10008570.g, Lus10005159.g, Lus10022755.g

Regulon: Lus10032887.g targets
